# Phosphatidylinositol signaling system - Cryptosporidium hominis
KEGG pathway cho04070
Organism: Cryptosporidium hominis (Eukaryotes > Protists > Alveolates > Apicomplexans)
The steps and any description are KEGG's general ones. This genome's genes are matched to them by orthology.
Class: Environmental Information Processing > Signal transduction

## Reactions
* myo-Inositol + CDP-diacylglycerol => 1-Phosphatidyl-D-myo-inositol. CDP-diacylglycerol + myo-Inositol <=> CMP + 1-Phosphatidyl-D-myo-inositol (R01802, EC 2.7.8.11). Catalysed by CDP-diacylglycerol--inositol 3-phosphatidyltransferase: Chro.80072.
* 1-Phosphatidyl-D-myo-inositol => 1,2-Diacyl-sn-glycerol + Inositol 1-phosphate. 1-Phosphatidyl-D-myo-inositol + H2O <=> Inositol 1-phosphate + 1,2-Diacyl-sn-glycerol (R03332, EC 3.1.4.11). Catalysed by phosphatidylinositol phospholipase C, delta: Chro.40288.
* 1,2-Diacyl-sn-glycerol => Phosphatidate. ATP + 1,2-Diacyl-sn-glycerol <=> ADP + Phosphatidate (R02240, EC 2.7.1.107). Catalysed by diacylglycerol kinase (ATP): Chro.40493.
* Phosphatidate => CDP-diacylglycerol. CTP + Phosphatidate <=> Diphosphate + CDP-diacylglycerol (R01799, EC 2.7.7.41). Catalysed by phosphatidate cytidylyltransferase: Chro.70059.
* 1-Phosphatidyl-D-myo-inositol => 1-Phosphatidyl-1D-myo-inositol 4-phosphate. ATP + 1-Phosphatidyl-D-myo-inositol <=> ADP + 1-Phosphatidyl-1D-myo-inositol 4-phosphate (R03361, EC 2.7.1.67). Catalysed by phosphatidylinositol 4-kinase A: Chro.60392; phosphatidylinositol 4-kinase B: Chro.80518.
* 1-Phosphatidyl-1D-myo-inositol 4-phosphate => 1-Phosphatidyl-D-myo-inositol 4,5-bisphosphate. ATP + 1-Phosphatidyl-1D-myo-inositol 4-phosphate <=> ADP + 1-Phosphatidyl-D-myo-inositol 4,5-bisphosphate (R03469, EC 2.7.1.68). Catalysed by 1-phosphatidylinositol-4-phosphate 5-kinase: Chro.80381.
* 1-Phosphatidyl-D-myo-inositol 4,5-bisphosphate => D-myo-Inositol 1,4,5-trisphosphate + 1,2-Diacyl-sn-glycerol. 1-Phosphatidyl-D-myo-inositol 4,5-bisphosphate + H2O <=> D-myo-Inositol 1,4,5-trisphosphate + 1,2-Diacyl-sn-glycerol (R03435, EC 3.1.4.11). Catalysed by phosphatidylinositol phospholipase C, delta: Chro.40288.
* 1-Phosphatidyl-D-myo-inositol => 1-Phosphatidyl-1D-myo-inositol 3-phosphate. ATP + 1-Phosphatidyl-D-myo-inositol <=> ADP + 1-Phosphatidyl-1D-myo-inositol 3-phosphate (R03362, EC 2.7.1.137). Catalysed by phosphatidylinositol 3-kinase: Chro.60213.
* 1-Phosphatidyl-1D-myo-inositol 3,5-bisphosphate => 1-Phosphatidyl-1D-myo-inositol 5-phosphate. 1-Phosphatidyl-1D-myo-inositol 3,5-bisphosphate + H2O <=> 1-Phosphatidyl-1D-myo-inositol 5-phosphate + Orthophosphate (R10928, EC 3.1.3.95). Catalysed by myotubularin-related protein 1/2: Chro.60412.
* 1-Phosphatidyl-1D-myo-inositol 4-phosphate => 1,2-Diacyl-sn-glycerol + 1D-myo-Inositol 1,4-bisphosphate. 1-Phosphatidyl-1D-myo-inositol 4-phosphate + H2O <=> 1D-myo-Inositol 1,4-bisphosphate + 1,2-Diacyl-sn-glycerol (R10952, EC 3.1.4.11). Catalysed by phosphatidylinositol phospholipase C, delta: Chro.40288.
* 1-Phosphatidyl-1D-myo-inositol 4-phosphate => 1-Phosphatidyl-D-myo-inositol. 1-Phosphatidyl-1D-myo-inositol 4-phosphate + H2O <=> 1-Phosphatidyl-D-myo-inositol + Orthophosphate (R11680, EC 3.1.3.-). Catalysed by phosphatidylinositol 4-phosphatase: Chro.40021.

## Other genes on the map
* Chro.50460: calmodulin [K02183]
* Chro.20092: calmodulin [K02183]
* Chro.20184: calmodulin [K02183]
